Organism: Clostridium sartagoforme. Proteins placed by automatic annotation (unreviewed entries).

Sub-pathway: phosphatidylethanolamine from CDP-diacylglycerol
Step 2 of 2: phosphatidylserine decarboxylase (EC 4.1.1.65). Genes: psd (E5347_15065, A0A4S2DHL6)
  a 1,2-diacyl-sn-glycero-3-phospho-L-serine + H(+) = a 1,2-diacyl-sn-glycero-3-phosphoethanolamine + CO2 [RHEA:20828]

Pathway: phosphatidylethanolamine biosynthesis (phospholipid metabolism) in Clostridium sartagoforme.
